One subsystem of EMBL GEMs Rhodobacter sphaeroides 2 4 1 2 4 1 ATCC BAA 808, a genome-scale metabolic model of Rhodobacter sphaeroides 2 4 1 2 4 1 ATCC BAA 808: 3 reactions and 4 genes.
The model file names no subsystems; reactions are grouped by the subsystem or pathway that their identifiers have in BiGG, VMH, KEGG or MetaCyc, so a group may be only a fragment of its pathway.

- H+ [periplasm] + 3 Hydroxyphenylacetic acid [periplasm] → H+ [cytosol] + 3 Hydroxyphenylacetic acid [cytosol]. HPA permease, encoded by YP_345257.1.
- H+ + NADH + O2 + 3 Hydroxyphenylacetic acid → H2O + NAD+ + 3-4-Dihydroxyphenylacetate in the cytosol. HPA monooxygenase (EC 1.14.14.9), encoded by YP_353722.1 and YP_353724.1.
- Phenylacetic acid [extracellular space] ⇌ Phenylacetic acid [periplasm]. Phenylacetic acid transport via outer membrane porin, encoded by YP_354327.1.

Genes: YP_345257.1, YP_353722.1, YP_353724.1, YP_354327.1

Subsystem: Aromatic Acid Breakdown